L-alanine degradation via dehydrogenase pathway in Adhaeribacter aerolatus

Class: Amino-acid degradation. Proteins placed by automatic annotation (unreviewed entries).

Sub-pathway: NH(3) and pyruvate from L-alanine
Step 1 of 1: alanine dehydrogenase (EC 1.4.1.1). Genes: AAE02nite_23640 (A0A512AYC8)
  L-alanine + NAD(+) + H2O = pyruvate + NH4(+) + NADH + H(+) [RHEA:18405]
